Organism: Sunxiuqinia dokdonensis. Proteins placed by automatic annotation (unreviewed entries).

Sub-pathway: L-serine from 3-phospho-D-glycerate
Step 1 of 3: phosphoglycerate dehydrogenase (EC 1.1.1.95); 2-oxoglutarate reductase (EC 1.1.1.399). Genes: NC99_07530 (A0A0L8VE30)
  (2R)-3-phosphoglycerate + NAD(+) = 3-phosphooxypyruvate + NADH + H(+) [RHEA:12641]
  (R)-2-hydroxyglutarate + NAD(+) = 2-oxoglutarate + NADH + H(+) [RHEA:49612]
Step 2 of 3: phosphoserine transaminase (EC 2.6.1.52). Genes: serC (NC99_06720, A0A0L8VDU4)
  O-phospho-L-serine + 2-oxoglutarate = 3-phosphooxypyruvate + L-glutamate [RHEA:14329]
  4-(phosphooxy)-L-threonine + 2-oxoglutarate = (R)-3-hydroxy-2-oxo-4-phosphooxybutanoate + L-glutamate [RHEA:16573]

Pathway: L-serine biosynthesis (amino-acid biosynthesis) in Sunxiuqinia dokdonensis.
